DTTP biosynthesis in Hoylesella loescheii DSM 19665 = JCM 12249 = ATCC 15930

Class: Pyrimidine metabolism. Proteins placed by automatic annotation (unreviewed entries).

Member: thymidylate synthase (EC 2.1.1.45). Genes: thyA (HMPREF1991_00176, A0A069QP65)
  dUMP + (6R)-5,10-methylene-5,6,7,8-tetrahydrofolate = 7,8-dihydrofolate + dTMP [RHEA:12104]
